Mismatch repair - Amphiprion ocellaris (clown anemonefish)
KEGG pathway aoce03430
Organism: Amphiprion ocellaris (clown anemonefish) (Eukaryotes > Animals > Fishes > other Teleostei)
Derived from the reference map by orthology, which does not show that the pathway is active here.
Class: Genetic Information Processing > Replication and repair

## Genes
  pold1 (111565346): DNA polymerase delta catalytic subunit [K02327; EC 2.7.7.7]
  pold2 (111575031): DNA polymerase delta subunit 2 [K02328]
  ssbp1 (111564576): single-stranded DNA-binding protein, mitochondrial [K03111]
  pold3 (111582849): DNA polymerase delta subunit 3 [K03504]
  pold4 (111570672): DNA polymerase delta subunit 4 [K03505]
  pcna (111585130): proliferating cell nuclear antigen [K04802]
  rpa1 (111569726): replication protein A 70 kDa DNA-binding subunit [K07466]
  111588250: replication protein A 70 kDa DNA-binding subunit-like isoform X1 [K07466]
  mlh1 (111573097): DNA mismatch repair protein MLH1 [K08734]
  msh2 (111577896): DNA mismatch repair protein MSH2 [K08735]
  msh3 (111564701): DNA mismatch repair protein MSH3 [K08736]
  msh6 (111567184): DNA mismatch repair protein MSH6 [K08737]
  mlh3 (111574574): DNA mismatch repair protein MLH3 [K08739]
  rpa2 (111563381): replication protein A 32 kDa subunit isoform X1 [K10739]
  111573414: replication protein A 32 kDa subunit-like [K10739]
  rpa3 (111575174): replication protein A 14 kDa subunit [K10740]
  exo1 (111586691): exonuclease 1 [K10746; EC 3.1.-.-]
  lig1 (111574625): DNA ligase 1 [K10747; EC 6.5.1.1, 6.5.1.6, 6.5.1.7]
  rfc1 (111583541): replication factor C subunit 1 [K10754]
  rfc2 (111583733): replication factor C subunit 2 [K10755]
  rfc4 (111588925): replication factor C subunit 4 [K10755]
  rfc5 (111572556): replication factor C subunit 5 [K10756]
  rfc3 (111588252): replication factor C subunit 3 [K10756]
  pms2 (111575371): DNA mismatch repair protein PMS2 [K10858]
